Organism: Terfezia boudieri ATCC MYA-4762. Proteins placed by automatic annotation (unreviewed entries).

Member: 4-hydroxybenzoate polyprenyltransferase (EC 2.5.1.39). Genes: L211DRAFT_855364 (A0A3N4M6S0)
  an all-trans-polyprenyl diphosphate + 4-hydroxybenzoate = a 4-hydroxy-3-(all-trans-polyprenyl)benzoate + diphosphate [RHEA:44504]

Pathway: terpenoid biosynthesis (secondary metabolite biosynthesis) in Terfezia boudieri ATCC MYA-4762.
